FAD biosynthesis in Halomonas icarae

Class: Cofactor biosynthesis. Proteins placed by automatic annotation (unreviewed entries).

Sub-pathway: FAD from FMN
Step 1 of 1: FAD synthase (EC 2.7.7.2); riboflavin kinase (EC 2.7.1.26). Genes: ribF (GRB80_14450, A0A7X4W192)
  FMN + ATP + H(+) = FAD + diphosphate [RHEA:17237]
  riboflavin + ATP = FMN + ADP + H(+) [RHEA:14357]
